# Enzyme classification > EC_4 lyases > EC_4.1 carbon-carbon lyase

Organism: Solanum lycopersicum
Source: MapMan bin assignment (MapMan store resource 539)

Genes assigned to this bin (1):
- LOC101249554 (hydroxymethylglutaryl-CoA lyase, mitochondrial)

Identifier: 50.4.1
Parent bin: Enzyme classification > EC_4 lyases
